Lipid IV(A) biosynthesis in Raineya orbicola

Class: Glycolipid biosynthesis. Proteins placed by automatic annotation (unreviewed entries).

Sub-pathway: lipid IV(A) from (3R)-3-hydroxytetradecanoyl-[acyl-carrier-protein] and UDP-N-acetyl-alpha-D-glucosamine
Step 2 of 6: UDP-3-O-acyl-N-acetylglucosamine deacetylase (EC 3.5.1.108). Genes: lpxC (Rain11_1407, A0A2N3IG08)
  a UDP-3-O-[(3R)-3-hydroxyacyl]-N-acetyl-alpha-D-glucosamine + H2O = a UDP-3-O-[(3R)-3-hydroxyacyl]-alpha-D-glucosamine + acetate [RHEA:67816]
Step 6 of 6: tetraacyldisaccharide 4'-kinase (EC 2.7.1.130). Genes: lpxK (Rain11_2293, A0A2N3I8W9)
  a lipid A disaccharide + ATP = a lipid IVA + ADP + H(+) [RHEA:67840]
